2-deoxy-D-ribose 1-phosphate degradation in Papilio machaon

Class: Carbohydrate degradation. Proteins placed by automatic annotation (unreviewed entries).

Sub-pathway: D-glyceraldehyde 3-phosphate and acetaldehyde from 2-deoxy-alpha-D-ribose 1-phosphate
Step 2 of 2: deoxyribose-phosphate aldolase (EC 4.1.2.4). Genes: RR48_00276 (A0A0N0PFU7), RR48_14970 (A0A194R641)
  2-deoxy-D-ribose 5-phosphate = D-glyceraldehyde 3-phosphate + acetaldehyde [RHEA:12821]
